Organism: Candidatus Fonsibacter ubiquis LSUCC0530, genome GCF_002688585.1 (Alphaproteobacteria); 11 of 15 orthologous groups of one pathway present.

- AccA, Acetyl-CoA carboxylase alpha subunit (COG0825; EC 6.4.1.2): CR143_RS00160 (WP_099339837.1, 368 aa)
- AccB, Biotin carboxyl carrier protein (COG0511): CR143_RS03575 (WP_099340464.1, 146 aa)
- AccD, Acetyl-CoA carboxylase beta subunit (COG0777; EC 6.4.1.2): CR143_RS00755 (WP_099339949.1, 313 aa)
- FabD, Malonyl CoA-acyl carrier protein transacylase (COG0331; EC 2.3.1.39): CR143_RS03675 (WP_099340484.1, 309 aa)
- FabG, 3-oxoacyl-[acyl-carrier-protein] reductase (COG1028; EC 1.1.1.100): CR143_RS00345 (WP_099339873.1, 240 aa), CR143_RS00415 (WP_099339886.1, 240 aa), CR143_RS01035 (WP_099340000.1, 247 aa), CR143_RS03670 (WP_099340483.1, 246 aa), CR143_RS03960 (WP_099340539.1, 257 aa), CR143_RS04060 (WP_099340558.1, 247 aa), CR143_RS04380 (WP_099340618.1, 251 aa)
- FabA, 3-hydroxymyristoyl/3-hydroxydecanoyl-[acyl carrier protein] dehydratase (COG0764; EC 4.2.1.59): CR143_RS03230 (WP_099340401.1, 153 aa), CR143_RS06285 (WP_099340974.1, 168 aa)
- FabI, Enoyl-[acyl-carrier-protein] reductase (COG0623; EC 1.3.1.9): CR143_RS06275 (WP_099340972.1, 262 aa)
- FabB, 3-oxoacyl-[acyl-carrier-protein] synthase (COG0304; EC 2.3.1.41): CR143_RS06280 (WP_099340973.1, 404 aa)
- PaaJ, Acetyl-CoA acetyltransferase (COG0183; EC 2.3.1.9): CR143_RS00350 (WP_099339874.1, 398 aa)
- CaiD, Enoyl-CoA hydratase/carnithine racemase (COG1024; EC 4.2.1.17;EC 4.2.1.149): CR143_RS00355 (WP_099339875.1, 249 aa)
- AcpP, Acyl carrier protein (COG0236): CR143_RS03665 (WP_099340482.1, 79 aa)
Not found in this genome: AccC (COG0439), FabH (COG0332), FadB (COG1250), CaiA (COG1960)

Pathway or system: Fatty acids biosynthesis.
